# KEGG_E3_UBIQUITIN-PROTEIN_LIGASE_RNF115/126

Organism: Populus trichocarpa
Source: PlantGSEA

E3 ubiquitin-protein ligase RNF115/126

Genes (2):
Potri.016G029300, Potri.006G032100
